Pathway: Lipopolysaccharide biosynthesis - Sinorhizobium mexicanum
KEGG pathway emx00540
Organism: Sinorhizobium mexicanum (Prokaryotes > Bacteria > Alphaproteobacteria > Sinorhizobium)
The steps and any description are KEGG's general ones. This genome's genes are matched to them by orthology.
Class: Metabolism > Glycan biosynthesis and metabolism

Lipopolysaccharide (LPS) is the major component of the outer membrane of Gram-negative bacteria consisting of three domains: a hydrophobic anchor called lipid A, a non-repeating core oligosaccharide (OS) and a repetitive glycan polymer called O-antigen or O-polysaccharide (O-PS). The enzymes for the biosynthesis of lipid A are well conserved among Gram-negative bacterial species. The core OS connecting lipid A with O-antigen is divided into inner and outer parts. Five core types, K-12 and R1-R4, are identified in Escherichia coli, with the common inner part composed of Kdo (ketodeoxyoctulosonic acid) and Hep (heptose) residues and the outer part made of various sugar residues. O-antigen is the most variable part used for serotyping of pathogenic Escherichia coli, where about 170 types are known. All three domains are involved in toxicity, pathogenicity, antimicrobial resistance and other activities.

## KDO2-lipid A biosynthesis, Raetz pathway, LpxL-LpxM type (module M00060, partly present)
Step 1: UDP-N-acetyl-alpha-D-glucosamine => UDP-3-O-(3-hydroxytetradecanoyl)-N-acetylglucosamine. (3R)-3-Hydroxytetradecanoyl-[acyl-carrier protein] + UDP-N-acetyl-alpha-D-glucosamine <=> Acyl-carrier protein + UDP-3-O-(3-hydroxytetradecanoyl)-N-acetylglucosamine (R04567, EC 2.3.1.129). Catalysed by UDP-N-acetylglucosamine acyltransferase: lpxA (FKV68_08075).
Step 2: UDP-3-O-(3-hydroxytetradecanoyl)-N-acetylglucosamine => UDP-3-O-(3-hydroxytetradecanoyl)-D-glucosamine. UDP-3-O-(3-hydroxytetradecanoyl)-N-acetylglucosamine + H2O <=> UDP-3-O-(3-hydroxytetradecanoyl)-D-glucosamine + Acetate (R04587, EC 3.5.1.108). Catalysed by UDP-3-O-[3-hydroxymyristoyl] N-acetylglucosamine deacetylase: FKV68_14240.
Step 3: UDP-3-O-(3-hydroxytetradecanoyl)-D-glucosamine => UDP-2,3-bis(3-hydroxytetradecanoyl)glucosamine. UDP-3-O-(3-hydroxytetradecanoyl)-D-glucosamine + (3R)-3-Hydroxytetradecanoyl-[acyl-carrier protein] <=> UDP-2,3-bis(3-hydroxytetradecanoyl)glucosamine + Acyl-carrier protein (R04550, EC 2.3.1.191). Catalysed by UDP-3-O-[3-hydroxymyristoyl] glucosamine N-acyltransferase: lpxD (FKV68_08065).
Step 4: UDP-2,3-bis(3-hydroxytetradecanoyl)glucosamine => Lipid X. UDP-2,3-bis(3-hydroxytetradecanoyl)glucosamine + H2O <=> UMP + Lipid X (R04549, EC 3.6.1.54). Catalysed by UDP-2,3-diacylglucosamine hydrolase: FKV68_08080.
Step 5: UDP-2,3-bis(3-hydroxytetradecanoyl)glucosamine + Lipid X => Lipid A disaccharide. UDP-2,3-bis(3-hydroxytetradecanoyl)glucosamine + Lipid X <=> UDP + Lipid A disaccharide (R04606, EC 2.4.1.182). Catalysed by lipid-A-disaccharide synthase: FKV68_08085.
Step 6: Lipid A disaccharide => 2,3,2'3'-Tetrakis(3-hydroxytetradecanoyl)-D-glucosaminyl-1,6-beta-D-glucosamine 1,4'-bisphosphate. ATP + Lipid A disaccharide <=> ADP + 2,3,2'3'-Tetrakis(3-hydroxytetradecanoyl)-D-glucosaminyl-1,6-beta-D-glucosamine 1,4'-bisphosphate (R04657, EC 2.7.1.130). Catalysed by tetraacyldisaccharide 4'-kinase: FKV68_04415.
Step 7: 2,3,2'3'-Tetrakis(3-hydroxytetradecanoyl)-D-glucosaminyl-1,6-beta-D-glucosamine 1,4'-bisphosphate => 3-Deoxy-D-manno-octulosonyl-lipid IV(A). 2,3,2'3'-Tetrakis(3-hydroxytetradecanoyl)-D-glucosaminyl-1,6-beta-D-glucosamine 1,4'-bisphosphate + CMP-3-deoxy-D-manno-octulosonate <=> 3-Deoxy-D-manno-octulosonyl-lipid IV(A) + CMP (R04658, EC 2.4.99.12). Catalysed by 3-deoxy-D-manno-octulosonic-acid transferase: FKV68_04400.
Step 8: 3-Deoxy-D-manno-octulosonyl-lipid IV(A) => KDO2-lipid IVA. 3-Deoxy-D-manno-octulosonyl-lipid IV(A) + CMP-3-deoxy-D-manno-octulosonate <=> KDO2-lipid IVA + CMP (R05074, EC 2.4.99.13). Catalysed by 3-deoxy-D-manno-octulosonic-acid transferase: FKV68_04400.
Step 9: KDO2-lipid IVA => Lauroyl-KDO2-lipid IV(A). Dodecanoyl-[acyl-carrier protein] + KDO2-lipid IVA <=> Lauroyl-KDO2-lipid IV(A) + Acyl-carrier protein (R05146, EC 2.3.1.241). Catalysed by Kdo2-lipid IVA lauroyltransferase/acyltransferase: FKV68_11150.
Step 10: Lauroyl-KDO2-lipid IV(A) => KDO2-lipid A. Reaction R05075. No gene is listed for this step.

## Further reactions
- 1-Dephospho-KDO2-lipid A => 1-PEtN-KDO2-lipid A. Phosphatidylethanolamine + 1-Dephospho-KDO2-lipid A <=> Diacylglycerol + 1-PEtN-KDO2-lipid A (R12202, EC 2.7.8.43). Catalysed by lipid A ethanolaminephosphotransferase: FKV68_28390.
- Lipid IVB => Deacyl-lipid IVB. Lipid IVB + H2O <=> Deacyl-lipid IVB + (R)-3-Hydroxymyristic acid (R12198, EC 3.1.1.-). Catalysed by lipid A 3-O-deacylase: FKV68_10285, FKV68_22395.
- 2,3,2'3'-Tetrakis(3-hydroxytetradecanoyl)-D-glucosaminyl-1,6-beta-D-glucosamine 1,4'-bisphosphate => Deacyl-lipid IVA. 2,3,2'3'-Tetrakis(3-hydroxytetradecanoyl)-D-glucosaminyl-1,6-beta-D-glucosamine 1,4'-bisphosphate + H2O <=> Deacyl-lipid IVA + (R)-3-Hydroxymyristic acid (R12199, EC 3.1.1.-). Catalysed by lipid A 3-O-deacylase: FKV68_10285, FKV68_22395.
- KDO2-lipid A => KDO2-lipid A 1-(2-aminoethyl diphosphate). Phosphatidylethanolamine + KDO2-lipid A <=> Diacylglycerol + KDO2-lipid A 1-(2-aminoethyl diphosphate) (R11555, EC 2.7.8.43). Catalysed by lipid A ethanolaminephosphotransferase: FKV68_28390.
- KDO2-lipid A 1-(2-aminoethyl diphosphate) => KDO2-lipid A 1,4'-bis(2-aminoethyl diphosphate). Phosphatidylethanolamine + KDO2-lipid A 1-(2-aminoethyl diphosphate) <=> Diacylglycerol + KDO2-lipid A 1,4'-bis(2-aminoethyl diphosphate) (R11557, EC 2.7.8.43). Catalysed by lipid A ethanolaminephosphotransferase: FKV68_28390.
- D-Arabinose 5-phosphate => 3-Deoxy-D-manno-octulosonate 8-phosphate. 3-Deoxy-D-manno-octulosonate 8-phosphate + Orthophosphate <=> Phosphoenolpyruvate + D-Arabinose 5-phosphate + H2O (R03254, EC 2.5.1.55). Catalysed by 2-dehydro-3-deoxyphosphooctonate aldolase (KDO 8-P synthase): FKV68_07765.
- 3-Deoxy-D-manno-octulosonate => CMP-3-deoxy-D-manno-octulosonate. CTP + 3-Deoxy-D-manno-octulosonate <=> Diphosphate + CMP-3-deoxy-D-manno-octulosonate (R03351, EC 2.7.7.38). Catalysed by 3-deoxy-manno-octulosonate cytidylyltransferase (CMP-KDO synthetase): FKV68_24135, FKV68_01365.
- Octadecanoyl-[acyl-carrier protein] + H. pylori KDO2-lipid IVA <=> Stearoyl-KDO2-lipid IVA + Acyl-carrier protein (R12193, EC 2.3.1.-). Catalysed by Kdo2-lipid IVA lauroyltransferase/acyltransferase: FKV68_11150.
- D-Arabinose 5-phosphate <=> D-Ribulose 5-phosphate (R01530, EC 5.3.1.13). Catalysed by arabinose-5-phosphate isomerase: FKV68_03310.
- 3-Deoxy-D-manno-octulosonyl-lipid IV(A) + CMP-3-deoxy-D-manno-octulosonate <=> Di[3-deoxy-D-manno-octulosonyl]-lipid IV(A) + CMP (R06285, EC 2.4.99.13). Catalysed by 3-deoxy-D-manno-octulosonic-acid transferase: FKV68_04400.
